A KEGG organism pathway
Organism: Tepidibacter aestuarii (Prokaryotes > Bacteria > Clostridia > Tepidibacter)
Derived from the reference map by orthology, which does not show that the pathway is active here.

[Reaction sequence 1 (genes listed for only part of it)]
(1) 5-Phospho-alpha-D-ribose 1-diphosphate + L-Glutamine => 5-Phosphoribosylamine. 5-Phosphoribosylamine + Diphosphate + L-Glutamate <=> L-Glutamine + 5-Phospho-alpha-D-ribose 1-diphosphate + H2O (R01072, EC 2.4.2.14). Catalysed by amidophosphoribosyltransferase: purF (T8CH_0222).
(2) 5-Phosphoribosylamine => 5'-Phosphoribosylglycinamide. ATP + 5-Phosphoribosylamine + Glycine <=> ADP + Orthophosphate + 5'-Phosphoribosylglycinamide (R04144, EC 6.3.4.13). Catalysed by phosphoribosylamine---glycine ligase: purD (T8CH_0226).
(3) 5'-Phosphoribosylglycinamide => 5'-Phosphoribosyl-N-formylglycinamide. 10-Formyltetrahydrofolate + 5'-Phosphoribosylglycinamide <=> Tetrahydrofolate + 5'-Phosphoribosyl-N-formylglycinamide (R04325, EC 2.1.2.2). Catalysed by phosphoribosylglycinamide formyltransferase 1: purN (T8CH_0224).
(4) 5'-Phosphoribosyl-N-formylglycinamide => 2-(Formamido)-N1-(5'-phosphoribosyl)acetamidine. ATP + 5'-Phosphoribosyl-N-formylglycinamide + L-Glutamine + H2O <=> ADP + Orthophosphate + 2-(Formamido)-N1-(5'-phosphoribosyl)acetamidine + L-Glutamate (R04463, EC 6.3.5.3). Catalysed by phosphoribosylformylglycinamidine synthase: purL (T8CH_0227).
(5) 2-(Formamido)-N1-(5'-phosphoribosyl)acetamidine => Aminoimidazole ribotide. ATP + 2-(Formamido)-N1-(5'-phosphoribosyl)acetamidine <=> ADP + Orthophosphate + Aminoimidazole ribotide (R04208, EC 6.3.3.1). Catalysed by phosphoribosylformylglycinamidine cyclo-ligase: purM (T8CH_0223).
(6) Aminoimidazole ribotide => 5-Carboxyamino-1-(5-phospho-D-ribosyl)imidazole. Reaction R07404. No gene is listed for this step.
(7) 5-Carboxyamino-1-(5-phospho-D-ribosyl)imidazole <=> 1-(5-Phospho-D-ribosyl)-5-amino-4-imidazolecarboxylate (R07405, EC 5.4.99.18). Catalysed by 5-(carboxyamino)imidazole ribonucleotide mutase: purE (T8CH_0220).
(8) 1-(5-Phospho-D-ribosyl)-5-amino-4-imidazolecarboxylate <=> 1-(5'-Phosphoribosyl)-5-amino-4-(N-succinocarboxamide)-imidazole. ATP + 1-(5-Phospho-D-ribosyl)-5-amino-4-imidazolecarboxylate + L-Aspartate <=> ADP + Orthophosphate + 1-(5'-Phosphoribosyl)-5-amino-4-(N-succinocarboxamide)-imidazole (R04591, EC 6.3.2.6). Catalysed by phosphoribosylaminoimidazole-succinocarboxamide synthase: purC (T8CH_0221).
(9) 1-(5'-Phosphoribosyl)-5-amino-4-(N-succinocarboxamide)-imidazole <=> 1-(5'-Phosphoribosyl)-5-amino-4-imidazolecarboxamide. 1-(5'-Phosphoribosyl)-5-amino-4-(N-succinocarboxamide)-imidazole <=> Fumarate + 1-(5'-Phosphoribosyl)-5-amino-4-imidazolecarboxamide (R04559, EC 4.3.2.2). Catalysed by adenylosuccinate lyase: adsl (T8CH_1830), adsl (T8CH_P0012).
(10) 1-(5'-Phosphoribosyl)-5-amino-4-imidazolecarboxamide => 1-(5'-Phosphoribosyl)-5-formamido-4-imidazolecarboxamide. 10-Formyltetrahydrofolate + 1-(5'-Phosphoribosyl)-5-amino-4-imidazolecarboxamide <=> Tetrahydrofolate + 1-(5'-Phosphoribosyl)-5-formamido-4-imidazolecarboxamide (R04560, EC 2.1.2.3). Catalysed by phosphoribosylaminoimidazolecarboxamide formyltransferase / IMP cyclohydrolase: purH (T8CH_0225).
(11) 1-(5'-Phosphoribosyl)-5-formamido-4-imidazolecarboxamide <=> IMP. IMP + H2O <=> 1-(5'-Phosphoribosyl)-5-formamido-4-imidazolecarboxamide (R01127, EC 3.5.4.10). Catalysed by phosphoribosylaminoimidazolecarboxamide formyltransferase / IMP cyclohydrolase: purH.

[Reaction sequence 2 (genes listed for only part of it)]
(1) IMP => Xanthosine 5'-phosphate. IMP + NAD+ + H2O <=> Xanthosine 5'-phosphate + NADH + H+ (R01130, EC 1.1.1.205). Catalysed by IMP dehydrogenase: guaB (T8CH_0214).
(2) Xanthosine 5'-phosphate => GMP. ATP + Xanthosine 5'-phosphate + Ammonia <=> AMP + Diphosphate + GMP (R01230, EC 6.3.5.2). Catalysed by GMP synthase (glutamine-hydrolysing): guaA (T8CH_0215). Alternatively: ATP + Xanthosine 5'-phosphate + L-Glutamine + H2O <=> AMP + Diphosphate + GMP + L-Glutamate (R01231, EC 6.3.5.2). Catalysed by GMP synthase (glutamine-hydrolysing): guaA.
(3) GMP <=> GDP. ATP + GMP <=> ADP + GDP (R00332, EC 2.7.4.8). Catalysed by guanylate kinase: gmk (T8CH_1031).
(4) GDP <=> GTP. Reaction R00330. No gene is listed for this step.

[Reaction sequence 3 (genes listed for only part of it)]
(1) AMP => IMP. Reaction R00181. No gene is listed for this step.
(2) IMP => Inosine. IMP + H2O <=> Inosine + Orthophosphate (R01126, EC 3.1.3.5). Catalysed by 5'-nucleotidase: T8CH_2432.
(3) From the substrate of step 1: AMP => Adenosine. AMP + H2O <=> Adenosine + Orthophosphate (R00183, EC 3.1.3.5). Catalysed by 5'-nucleotidase: T8CH_2432.
(4) Adenosine => Inosine. Adenosine + H2O <=> Inosine + Ammonia (R01560, EC 3.5.4.4). Catalysed by adenosine deaminase: add (T8CH_0373); purine-nucleoside/S-methyl-5'-thioadenosine phosphorylase / adenosine deaminase: T8CH_0982.
(5) Inosine <=> Hypoxanthine. Inosine + Orthophosphate <=> Hypoxanthine + alpha-D-Ribose 1-phosphate (R01863, EC 2.4.2.1). Catalysed by purine-nucleoside phosphorylase: punA (T8CH_1105); purine-nucleoside phosphorylase: deoD (T8CH_1207); purine-nucleoside/S-methyl-5'-thioadenosine phosphorylase / adenosine deaminase: T8CH_0982; purine/pyrimidine-nucleoside phosphorylase: ppnP (T8CH_1919).
(6) Hypoxanthine => Xanthine. Reaction R01768 or R01769. No gene is listed for this step.
(7) Xanthine => Urate. Reaction R02103 or R02107. No gene is listed for this step.

[Reaction sequence 4 (genes listed for only part of it)]
(1) IMP => N6-(1,2-Dicarboxyethyl)-AMP. GTP + IMP + L-Aspartate <=> GDP + Orthophosphate + N6-(1,2-Dicarboxyethyl)-AMP (R01135, EC 6.3.4.4). Catalysed by adenylosuccinate synthase: purA (T8CH_3536).
(2) N6-(1,2-Dicarboxyethyl)-AMP => AMP. N6-(1,2-Dicarboxyethyl)-AMP <=> Fumarate + AMP (R01083, EC 4.3.2.2). Catalysed by adenylosuccinate lyase: adsl.
(3) AMP <=> ADP. ATP + AMP <=> 2 ADP (R00127, EC 2.7.4.3). Catalysed by adenylate kinase: adk (T8CH_3351).
(4) ADP <=> ATP. Reaction R00331. No gene is listed for this step.

[Reaction sequence 5 (genes listed for only part of it)]
(1) GMP => Guanosine. GMP + H2O <=> Guanosine + Orthophosphate (R01227, EC 3.1.3.5). Catalysed by 5'-nucleotidase: T8CH_2432.
(2) Guanosine <=> Guanine. Guanosine + Orthophosphate <=> Guanine + alpha-D-Ribose 1-phosphate (R02147, EC 2.4.2.1). Catalysed by purine-nucleoside phosphorylase: punA; purine-nucleoside phosphorylase: deoD; purine-nucleoside/S-methyl-5'-thioadenosine phosphorylase / adenosine deaminase: T8CH_0982; purine/pyrimidine-nucleoside phosphorylase: ppnP.
(3) Guanine => Xanthine. Reaction R01676. No gene is listed for this step.
(4) Xanthine => Urate. Reaction R02103 or R02107. No gene is listed for this step.

[Further reactions]
- D-Ribose 5-phosphate => 5-Phospho-alpha-D-ribose 1-diphosphate. ATP + D-Ribose 5-phosphate <=> AMP + 5-Phospho-alpha-D-ribose 1-diphosphate (R01049, EC 2.7.6.1). Catalysed by ribose-phosphate pyrophosphokinase: prs (T8CH_3270).
- 1-(5'-Phosphoribosyl)-5-amino-4-imidazolecarboxamide <=> 5-Amino-4-imidazolecarboxyamide. 1-(5'-Phosphoribosyl)-5-amino-4-imidazolecarboxamide + Diphosphate <=> 5-Amino-4-imidazolecarboxyamide + 5-Phospho-alpha-D-ribose 1-diphosphate (R04378, EC 2.4.2.7). Catalysed by adenine phosphoribosyltransferase: apt (T8CH_0858).
- Adenine => Hypoxanthine. Adenine + H2O <=> Hypoxanthine + Ammonia (R01244, EC 3.5.4.2). Catalysed by adenine deaminase: ade (T8CH_0938).
- Hypoxanthine => IMP. IMP + Diphosphate <=> Hypoxanthine + 5-Phospho-alpha-D-ribose 1-diphosphate (R01132, EC 2.4.2.8). Catalysed by hypoxanthine phosphoribosyltransferase: hprT (T8CH_0918), hpt (T8CH_2583).
- Adenine <=> Deoxyadenosine. Deoxyadenosine + Orthophosphate <=> Adenine + 2-Deoxy-D-ribose 1-phosphate (R02557, EC 2.4.2.1). Catalysed by purine-nucleoside phosphorylase: punA; purine-nucleoside phosphorylase: deoD.
- Deoxyadenosine => dAMP. ATP + Deoxyadenosine <=> ADP + dAMP (R02089, EC 2.7.1.76). Catalysed by deoxyadenosine/deoxycytidine kinase: dck (T8CH_0196).
- dAMP <=> dADP. ATP + dAMP <=> ADP + dADP (R01547, EC 2.7.4.3). Catalysed by adenylate kinase: adk.
- dAMP <=> Deoxyadenosine. dAMP + H2O <=> Deoxyadenosine + Orthophosphate (R02088, EC 3.1.3.5). Catalysed by 5'-nucleotidase: T8CH_2432.
- Deoxyadenosine => Deoxyinosine. Deoxyadenosine + H2O <=> Deoxyinosine + Ammonia (R02556, EC 3.5.4.4). Catalysed by adenosine deaminase: add.
- Deoxyinosine <=> Hypoxanthine. Deoxyinosine + Orthophosphate <=> Hypoxanthine + 2-Deoxy-D-ribose 1-phosphate (R02748, EC 2.4.2.1). Catalysed by purine-nucleoside phosphorylase: punA; purine-nucleoside phosphorylase: deoD.
- AMP <=> Adenine. AMP + Diphosphate <=> Adenine + 5-Phospho-alpha-D-ribose 1-diphosphate (R00190, EC 2.4.2.7). Catalysed by adenine phosphoribosyltransferase: apt.
- Adenosine <=> Adenine. Adenosine + Orthophosphate <=> Adenine + alpha-D-Ribose 1-phosphate (R01561, EC 2.4.2.1). Catalysed by purine-nucleoside phosphorylase: punA; purine-nucleoside phosphorylase: deoD; purine-nucleoside/S-methyl-5'-thioadenosine phosphorylase / adenosine deaminase: T8CH_0982; purine/pyrimidine-nucleoside phosphorylase: ppnP.
- Xanthine => Xanthosine 5'-phosphate. Xanthosine 5'-phosphate + Diphosphate <=> Xanthine + 5-Phospho-alpha-D-ribose 1-diphosphate (R02142, EC 2.4.2.22, 2.4.2.8). Catalysed by hypoxanthine phosphoribosyltransferase: hprT, hpt; xanthine phosphoribosyltransferase: xpt (T8CH_0745).
- Xanthosine 5'-phosphate => Xanthosine. Xanthosine 5'-phosphate + H2O <=> Xanthosine + Orthophosphate (R02719, EC 3.1.3.5). Catalysed by 5'-nucleotidase: T8CH_2432.
- Xanthosine <=> Xanthine. Xanthosine + Orthophosphate <=> Xanthine + alpha-D-Ribose 1-phosphate (R02297, EC 2.4.2.1). Catalysed by purine-nucleoside phosphorylase: punA; purine-nucleoside phosphorylase: deoD; purine/pyrimidine-nucleoside phosphorylase: ppnP.
- Carbamoyl phosphate => HCO3- + Ammonia. ATP + Ammonia + HCO3- <=> ADP + Carbamoyl phosphate + H2O (R00150, EC 2.7.2.2). Catalysed by carbamate kinase: yqeA (T8CH_0037), yqeA (T8CH_0370).
- P1,P4-Bis(5'-adenosyl)tetraphosphate => ADP. P1,P4-Bis(5'-adenosyl)tetraphosphate + H2O <=> 2 ADP (R00125, EC 3.6.1.41). Catalysed by bis(5'-nucleosyl)-tetraphosphatase (symmetrical): T8CH_2334.
- ADP => dADP. dADP + Thioredoxin disulfide + H2O <=> Thioredoxin + ADP (R02017, EC 1.17.4.1). Catalysed by ribonucleoside-diphosphate reductase alpha chain: nrdJ (T8CH_2354).
- ATP => dATP. ATP + Formate <=> dATP + CO2 + H2O (R11634, EC 1.1.98.6). Catalysed by ribonucleoside-triphosphate reductase (formate): T8CH_0082.
- Guanine => GMP. GMP + Diphosphate <=> Guanine + 5-Phospho-alpha-D-ribose 1-diphosphate (R01229, EC 2.4.2.22, 2.4.2.8). Catalysed by hypoxanthine phosphoribosyltransferase: hprT, hpt; xanthine phosphoribosyltransferase: xpt.
- GDP => dGDP. dGDP + Thioredoxin disulfide + H2O <=> GDP + Thioredoxin (R02019, EC 1.17.4.1). Catalysed by ribonucleoside-diphosphate reductase alpha chain: nrdJ.
- dGMP <=> Deoxyguanosine. dGMP + H2O <=> Deoxyguanosine + Orthophosphate (R01968, EC 3.1.3.5). Catalysed by 5'-nucleotidase: T8CH_2432.
- Deoxyguanosine <=> dGMP. ATP + Deoxyguanosine <=> ADP + dGMP (R01967, EC 2.7.1.113). Catalysed by deoxyguanosine kinase: dgk (T8CH_0197).
- dGMP <=> dGDP. ATP + dGMP <=> ADP + dGDP (R02090, EC 2.7.4.8). Catalysed by guanylate kinase: gmk.
- N6-Succino-2-amino-2'-deoxyadenylate => dZMP. N6-Succino-2-amino-2'-deoxyadenylate <=> dZMP + Fumarate (R12851, EC 4.3.2.2). Catalysed by adenylosuccinate lyase: adsl.
- dZMP => dZDP. dZMP + ATP <=> dZDP + ADP (R12852, EC 2.7.4.8). Catalysed by guanylate kinase: gmk.
- Deoxyguanosine <=> Guanine. Deoxyguanosine + Orthophosphate <=> Guanine + 2-Deoxy-D-ribose 1-phosphate (R01969, EC 2.4.2.1). Catalysed by purine-nucleoside phosphorylase: punA; purine-nucleoside phosphorylase: deoD.
- GTP => Guanosine 3'-diphosphate 5'-triphosphate. ATP + GTP <=> AMP + Guanosine 3'-diphosphate 5'-triphosphate (R00429, EC 2.7.6.5). Catalysed by GTP diphosphokinase / guanosine-3',5'-bis(diphosphate) 3'-diphosphatase: rsh (T8CH_0859); GTP pyrophosphokinase: T8CH_0341.
- Guanosine 3'-diphosphate 5'-triphosphate <=> Guanosine 3',5'-bis(diphosphate). Guanosine 3'-diphosphate 5'-triphosphate + H2O <=> Guanosine 3',5'-bis(diphosphate) + Orthophosphate (R03409, EC 3.6.1.11, 3.6.1.40). Catalysed by exopolyphosphatase / guanosine-5'-triphosphate,3'-diphosphate pyrophosphatase: T8CH_3255.
- Guanosine 3',5'-bis(diphosphate) <=> GDP. Guanosine 3',5'-bis(diphosphate) + H2O <=> GDP + Diphosphate (R00336, EC 3.1.7.2). Catalysed by GTP diphosphokinase / guanosine-3',5'-bis(diphosphate) 3'-diphosphatase: rsh.
- GTP => dGTP. GTP + Formate <=> dGTP + CO2 + H2O (R11633, EC 1.1.98.6). Catalysed by ribonucleoside-triphosphate reductase (formate): T8CH_0082.
- ADP-ribose => D-Ribose 5-phosphate. ADP-ribose + H2O <=> AMP + D-Ribose 5-phosphate (R01054, EC 3.6.1.13, 3.6.1.-). Catalysed by ADP-ribose diphosphatase: nudF (T8CH_1101).
- alpha-D-Ribose 1-phosphate <=> D-Ribose 5-phosphate (R01057, EC 5.4.2.2, 5.4.2.7). Catalysed by phosphoglucomutase: pgcA (T8CH_3241); phosphopentomutase: deoB (T8CH_1104).
- 2',3'-Cyclic AMP => 3'-AMP. 2',3'-Cyclic AMP + H2O <=> 3'-AMP (R03537, EC 3.1.4.16). Catalysed by 2',3'-cyclic-nucleotide 2'-phosphodiesterase / 3'-nucleotidase: T8CH_0548, T8CH_3217.
- 3'-AMP => Adenosine. 3'-AMP + H2O <=> Adenosine + Orthophosphate (R01562, EC 3.1.3.6). Catalysed by 2',3'-cyclic-nucleotide 2'-phosphodiesterase / 3'-nucleotidase: T8CH_0548, T8CH_3217.
- 2',3'-Cyclic GMP => Guanosine 3'-phosphate. 2',3'-Cyclic GMP + H2O <=> Guanosine 3'-phosphate (R05135, EC 3.1.4.16). Catalysed by 2',3'-cyclic-nucleotide 2'-phosphodiesterase / 3'-nucleotidase: T8CH_0548, T8CH_3217.
- Guanosine 3'-phosphate => Guanosine. Guanosine 3'-phosphate + H2O <=> Guanosine + Orthophosphate (R02148, EC 3.1.3.6). Catalysed by 2',3'-cyclic-nucleotide 2'-phosphodiesterase / 3'-nucleotidase: T8CH_0548, T8CH_3217.
- Sulfate => Adenylyl sulfate. ATP + Sulfate <=> Diphosphate + Adenylyl sulfate (R00529, EC 2.7.7.4). Catalysed by sulfate adenylyltransferase subunit 1: T8CH_2744; sulfate adenylyltransferase subunit 2: T8CH_2745.
- Adenylyl sulfate => 3'-Phosphoadenylyl sulfate. ATP + Adenylyl sulfate <=> ADP + 3'-Phosphoadenylyl sulfate (R00509, EC 2.7.1.25). Catalysed by adenylylsulfate kinase: yisZ (T8CH_2749).

Name of this pathway: Purine metabolism - Tepidibacter aestuarii
KEGG pathway teb00230
Class: Metabolism > Nucleotide metabolism

[Modules complete in this genome]
- PRPP biosynthesis, ribose-5P => PRPP (M00005)
